Organism: Marinobacter maroccanus. Proteins placed by automatic annotation (unreviewed entries).

Sub-pathway: L-homocysteine from S-adenosyl-L-homocysteine
Step 1 of 1: adenosylhomocysteinase (EC 3.13.2.1). Genes: ahcY (KEHDKFFH_09455, A0A2S5ZAT7)
  S-adenosyl-L-homocysteine + H2O = L-homocysteine + adenosine [RHEA:21708]

Pathway: L-homocysteine biosynthesis (amino-acid biosynthesis) in Marinobacter maroccanus.
